AGORA2 Clostridium scindens ATCC 35704: Nucleotide interconversion
Organism: Clostridium scindens ATCC 35704
49 reactions and 40 genes.

reaction | equation | compartment | EC | gene rule | PMID
Adenylate Kinase | AMP + ATP ⇌ 2 ADP | cytosol | 2.7.4.3 | 411468.9.2359_17.peg | -
adenylate kinase (dTTP) | AMP + dTTP ⇌ ADP + dTDP | cytosol | - | 411468.9.2359_17.peg | -
Adentylate Kinase (GTP) | AMP + GTP ⇌ ADP + GDP | cytosol | 2.7.4.10, 2.7.4.4 | 411468.9.2359_17.peg | -
ADPribose Diphosphatase | ADPribose + Water → AMP + 2 proton + alpha-D-Ribose 5-phosphate | cytosol | 3.6.1.13 | 411468.9.peg.1862 | -
Adenylosuccinate Synthase | L-aspartate + GTP + IMP → N6-(1,2-Dicarboxyethyl)-AMP + GDP + 2 proton + hydrogenphosphate | cytosol | 6.3.4.4 | 411468.9.407.peg | -
3, 5-Bisphosphate Nucleotidase | Water + adenosine 3,5-bismonophosphate(4-) → AMP + hydrogenphosphate | cytosol | 3.1.3.7, 3.1.3.97 | - | -
CTP Synthase (NH3) | ATP + Ammonium + UTP → ADP + CTP + 2 proton + hydrogenphosphate | cytosol | 6.3.4.2 | 411468.9.peg.3341 | -
adenylate kinase (CTP) | AMP + CTP ⇌ ADP + CDP | cytosol | - | 411468.9.2359_17.peg | -
Cytidylate Kinase (CMP) | ATP + CMP ⇌ ADP + CDP | cytosol | 2.7.4.14, 2.7.4.25 | 411468.9.peg.1193 or 411468.9.peg.1463 or 411468.9.peg.1821 or 411468.9.peg.1884 or 411468.9.peg.530 or 411468.9.peg.795 | -
Ribonucleoside-Diphosphate Reductase (CDP) | CDP + Reduced thioredoxin → dCDP + Water + Oxidized thioredoxin | cytosol | 1.17.4.1 | 411468.9.peg.2792 and 411468.9.peg.2793 | -
adenylate kinase (dCTP) | AMP + dCTP ⇌ ADP + dCDP | cytosol | - | 411468.9.2359_17.peg | -
Cytidylate Kinase (dCMP) | ATP + dCMP ⇌ ADP + dCDP | cytosol | 2.7.4.13, 2.7.4.14, 2.7.4.25 | 411468.9.peg.1193 or 411468.9.peg.1463 or 411468.9.peg.1821 or 411468.9.peg.1884 or 411468.9.peg.530 or 411468.9.peg.795 | -
ribonucleoside-triphosphate reductase (CTP) | CTP + Reduced thioredoxin → dCTP + Water + Oxidized thioredoxin | cytosol | 1.17.4.2 | 411468.9.peg.1682 or 411468.9.peg.1968 | -
ATPcytidine 5-Phosphotransferase | ATP + Cytidine → ADP + CMP + proton | cytosol | 2.7.1.213, 2.7.1.48 | 411468.9.peg.1422 | -
cytidine kinase (GTP) | Cytidine + GTP → CMP + GDP + proton | cytosol | 2.7.1.213, 2.7.1.48 | 411468.9.peg.1422 | -
ITPcytidine 5-phosphotransferase | Cytidine + ITP(3-) → CMP + proton + IDP(3-) | cytosol | 2.7.4.14 | 411468.9.peg.1193 or 411468.9.peg.1463 or 411468.9.peg.1821 or 411468.9.peg.1884 or 411468.9.peg.530 or 411468.9.peg.795 | -
UTPcytidine 5-phosphotransferase | Cytidine + UTP → CMP + proton + UDP | cytosol | 2.7.1.48 | 411468.9.peg.1422 | -
Deoxyadenosine Deaminase | 2-deoxyadenosine + Water + proton → Deoxyinosine + Ammonium | cytosol | 3.5.4.4 | 411468.9.peg.2 | -
Deoxyguanylate Kinase (dGMP:ATP) | ATP + dGMP ⇌ ADP + dGDP | cytosol | 2.7.4.12, 2.7.4.13, 2.7.4.8 | 411468.9.peg.1354 or 411468.9.peg.2706 | -
adenylate kinase (dGTP) | AMP + dGTP ⇌ ADP + dGDP | cytosol | - | 411468.9.2359_17.peg | -
Deoxyuridine Phosphorylase | Deoxyuridine + hydrogenphosphate ⇌ 2-Deoxy-D-ribose 1-phosphate + uracil | cytosol | 2.4.2.1, 2.4.2.2, 2.4.2.3, 2.4.2.4 | 411468.9.peg.1391 | -
Guanosine ribohydrolase | Guanosine + Water → Guanine + D-ribose | cytosol | 3.2.2.1 | 411468.9.peg.3145 | -
IMP Dehydrogenase | Water + IMP + Nicotinamide adenine dinucleotide → proton + Nicotinamide adenine dinucleotide - reduced + Xanthosine 5-phosphate | cytosol | 1.1.1.205 | 411468.9.1548_19.peg or 411468.9.2878_19.peg or 411468.9.3204_19.peg | -
GMP Synthase | ATP + L-glutamine + Water + Xanthosine 5-phosphate → AMP + L-glutamate + GMP + 2 proton + Diphosphate | cytosol | 6.3.5.2 | 411468.9.1174_17.peg or 411468.9.215_17.peg or 411468.9.33_17.peg | -
Guanylate Kinase (GMP:ATP) | ATP + GMP ⇌ ADP + GDP | cytosol | 2.7.4.8 | 411468.9.peg.1354 or 411468.9.peg.2706 | -
guanylate kinase (GMPdATP) | dATP + GMP ⇌ dADP + GDP | cytosol | 2.7.4.8 | 411468.9.peg.1354 or 411468.9.peg.2706 | -
adenylate kinase (dATP) | AMP + dATP ⇌ ADP + dADP | cytosol | - | 411468.9.2359_17.peg | -
ATP:AMP Phosphotransferase Ec:2.7.4.11 | ATP + dAMP(2-) ⇌ ADP + dADP | cytosol | 2.7.4.11 | 411468.9.peg.2359 | -
Inosine hydrolase | Water + Inosine → Hypoxanthine + D-ribose | cytosol | 3.2.2.8 | 411468.9.peg.3145 | -
hypoxanthine dehydrogenase | Water + Hypoxanthine + Nicotinamide adenine dinucleotide → proton + Nicotinamide adenine dinucleotide - reduced + Xanthine | cytosol | 1.17.1.4 | 411468.9.peg.2777 or (411468.9.peg.2794 and 411468.9.peg.2795 and 411468.9.peg.2796) | -
Purine-Nucleoside Phosphorylase (Xanthosine) | hydrogenphosphate + xanthosine ⇌ alpha-D-Ribose 1-phosphate + Xanthine | cytosol | 2.4.2.-, 2.4.2.1 | 411468.9.peg.1391 | -
Purine-Nucleoside Phosphorylase (Adenosine) | Adenosine + hydrogenphosphate ⇌ Adenine + alpha-D-Ribose 1-phosphate | cytosol | 2.4.2.1 | 411468.9.peg.1391 | -
adenine deaminase | Adenine + Water + proton → Hypoxanthine + Ammonium | cytosol | 3.5.4.2 | 411468.9.peg.2775 or 411468.9.peg.2938 | -
Ribonucleoside-Diphosphate Reductase (ADP) | ADP + Reduced thioredoxin → dADP + Water + Oxidized thioredoxin | cytosol | 1.17.4.1 | 411468.9.peg.2792 and 411468.9.peg.2793 | -
Ribonucleoside-Diphosphate Reductase (GDP) | GDP + Reduced thioredoxin → dGDP + Water + Oxidized thioredoxin | cytosol | 1.17.4.1 | 411468.9.peg.2792 and 411468.9.peg.2793 | -
Ribonucleoside-Diphosphate Reductase (UDP) | Reduced thioredoxin + UDP → dUDP + Water + Oxidized thioredoxin | cytosol | 1.17.4.1 | 411468.9.peg.2792 and 411468.9.peg.2793 | -
adenylate kinase (dUTP) | AMP + dUTP ⇌ ADP + dUDP | cytosol | - | 411468.9.2359_17.peg | -
ATP:dUMP Phosphotransferase | ATP + dUMP ⇌ ADP + dUDP | cytosol | 3.2.1.18 | 411468.9.peg.2278 | -
ribonucleoside-triphosphate reductase (ATP) | ATP + Reduced thioredoxin → dATP + Water + Oxidized thioredoxin | cytosol | 1.17.4.2 | 411468.9.peg.1682 or 411468.9.peg.1968 | -
ribonucleoside-triphosphate reductase (GTP) | GTP + Reduced thioredoxin → dGTP + Water + Oxidized thioredoxin | cytosol | 1.17.4.2 | 411468.9.peg.1682 or 411468.9.peg.1968 | -
Nucleoside triphosphate tripolyhydrolase | dGTP + Water → Deoxyguanosine + triphosphate(5-) | cytosol | 3.1.5.1 | 411468.9.peg.1427 or 411468.9.peg.1648 | -
adenylate kinase (Inorganic triphosphate) | AMP + triphosphate(5-) ⇌ ADP + Diphosphate | cytosol | 2.7.4.3 | 411468.9.peg.2359 | -
ribonucleoside-triphosphate reductase (UTP) | Reduced thioredoxin + UTP → dUTP + Water + Oxidized thioredoxin | cytosol | 1.17.4.2 | 411468.9.peg.1682 or 411468.9.peg.1968 | -
Sulfate Adenylyltransferase | ATP + proton + sulfate → 5-adenylyl sulfate(2-) + Diphosphate | cytosol | 2.7.7.4 | 411468.9.228_4.peg or 411468.9.229_11.peg | -
Thymidylate Synthase | dUMP + 5,10-Methylenetetrahydrofolate → 7,8-Dihydrofolate + dTMP | cytosol | 2.1.1.45 | 411468.9.327_20.peg | -
DTMP Kinase | ATP + dTMP → ADP + dTDP | cytosol | 2.7.4.12, 2.7.4.13, 2.7.4.9 | 411468.9.peg.2719 | -
UMP Kinase | ATP + UMP ⇌ ADP + UDP | cytosol | 2.7.4.14, 2.7.4.22, 2.7.4.4 | 411468.9.peg.2278 | -
Uridine triphosphate:AMP phosphotransferase | AMP + UTP ⇌ ADP + UDP | cytosol | 2.7.4.10 | 411468.9.2359_17.peg | -
Xanthosine hydrolase | Water + xanthosine → D-ribose + Xanthine | cytosol | 3.2.2.8 | 411468.9.peg.3145 | -

Genes: 411468.9.peg.2775, 411468.9.peg.2938, 411468.9.2359_17.peg, 411468.9.peg.2359, 411468.9.peg.1862, 411468.9.407.peg, 411468.9.peg.3341, 411468.9.peg.1422, 411468.9.peg.1193, 411468.9.peg.1463, 411468.9.peg.1821, 411468.9.peg.1884, 411468.9.peg.530, 411468.9.peg.795, 411468.9.peg.2, 411468.9.peg.1354, 411468.9.peg.2706, 411468.9.peg.2719, 411468.9.peg.1391, 411468.9.1174_17.peg, 411468.9.215_17.peg, 411468.9.33_17.peg, 411468.9.peg.3145, 411468.9.peg.2777, 411468.9.peg.2794, 411468.9.peg.2795, 411468.9.peg.2796, 411468.9.1548_19.peg, 411468.9.2878_19.peg, 411468.9.3204_19.peg, 411468.9.peg.1427, 411468.9.peg.1648, 411468.9.peg.2792, 411468.9.peg.2793, 411468.9.peg.1682, 411468.9.peg.1968, 411468.9.228_4.peg, 411468.9.229_11.peg, 411468.9.327_20.peg, 411468.9.peg.2278